MapMan bin: Solute transport > carrier-mediated transport > MATE-type transporter activities > metabolite transporter *(DTX1/2/++)
Species: Solanum tuberosum
Database: MapMan bin assignment (Mercator4 v7, UniTato)
Identifier: 24.2.9.1
Parent bin: Solute transport > carrier-mediated transport > MATE-type transporter activities

Genes assigned to this bin (95):
- Soltu.DM.01G004540
- Soltu.DM.01G021570
- Soltu.DM.01G027500
- Soltu.DM.01G033880
- Soltu.DM.01G048940
- Soltu.DM.01G048950
- Soltu.DM.01G048960
- Soltu.DM.01G048970
- Soltu.DM.01G048980
- Soltu.DM.02G004050
- Soltu.DM.02G007150
- Soltu.DM.02G007160
- Soltu.DM.02G020080
- Soltu.DM.02G020090
- Soltu.DM.02G026340
- Soltu.DM.02G026360
- Soltu.DM.02G026370
- Soltu.DM.02G026380
- Soltu.DM.02G026390
- Soltu.DM.02G028970
- Soltu.DM.03G004730
- Soltu.DM.03G007920
- Soltu.DM.03G009630
- Soltu.DM.03G009660
- Soltu.DM.03G016810
- Soltu.DM.03G018170
- Soltu.DM.03G018180
- Soltu.DM.03G018190
- Soltu.DM.03G018200
- Soltu.DM.03G018210
- Soltu.DM.03G018220
- Soltu.DM.03G018240
- Soltu.DM.03G018250
- Soltu.DM.03G025880
- Soltu.DM.03G025890
- Soltu.DM.03G025900
- Soltu.DM.03G033380
- Soltu.DM.03G033390
- Soltu.DM.04G002420
- Soltu.DM.04G002450
- Soltu.DM.04G006580
- Soltu.DM.04G030390
- Soltu.DM.04G030400
- Soltu.DM.04G030410
- Soltu.DM.04G030430
- Soltu.DM.04G031660
- Soltu.DM.05G004410
- Soltu.DM.05G004420
- Soltu.DM.05G009760
- Soltu.DM.05G009780
- Soltu.DM.05G009790
- Soltu.DM.05G009800
- Soltu.DM.06G012940
- Soltu.DM.06G013270
- Soltu.DM.06G017650
- Soltu.DM.07G002010
- Soltu.DM.07G002020
- Soltu.DM.07G002030
- Soltu.DM.07G002040
- Soltu.DM.07G002860
- Soltu.DM.07G003890
- Soltu.DM.07G003910
- Soltu.DM.07G003950
- Soltu.DM.07G003980
- Soltu.DM.07G010390
- Soltu.DM.07G017800
- Soltu.DM.08G000040
- Soltu.DM.08G002960
- Soltu.DM.08G003070
- Soltu.DM.08G004940
- Soltu.DM.08G005180
- Soltu.DM.08G005190
- Soltu.DM.08G026260
- Soltu.DM.08G026960
- Soltu.DM.09G010680
- Soltu.DM.10G002410
- Soltu.DM.10G002420
- Soltu.DM.10G002430
- Soltu.DM.10G002440
- Soltu.DM.10G002450
- Soltu.DM.10G002460
- Soltu.DM.10G002970
- Soltu.DM.10G003000
- Soltu.DM.10G003020
- Soltu.DM.10G003030
- Soltu.DM.10G015550
- Soltu.DM.10G026110
- Soltu.DM.10G027080
- Soltu.DM.11G003270
- Soltu.DM.11G010240
- Soltu.DM.11G020040
- Soltu.DM.12G019770
- Soltu.DM.12G023240
- Soltu.DM.12G023950
- Sotub05g014380
